Ligand: SPINK1
Organism: Sus scrofa
Protein name: Serine protease inhibitor Kazal-type 1

Receptors in cell-cell communication lists:
- EGFR: listed by ConnectomeDB2025; inferred from the human pair; PMID 21368222